Organism: Aquirhabdus parva. Proteins placed by automatic annotation (unreviewed entries).

Sub-pathway: precorrin-2 from uroporphyrinogen III
Step 1 of 1: uroporphyrinogen-III C-methyltransferase (EC 2.1.1.107); precorrin-2 dehydrogenase (EC 1.3.1.76); sirohydrochlorin ferrochelatase (EC 4.99.1.4). Genes: cobA (HYN46_02220, A0A345P3D9)
  uroporphyrinogen III + 2 S-adenosyl-L-methionine = precorrin-2 + 2 S-adenosyl-L-homocysteine + H(+) [RHEA:32459]
  precorrin-2 + NAD(+) = sirohydrochlorin + NADH + 2 H(+) [RHEA:15613]
  siroheme + 2 H(+) = sirohydrochlorin + Fe(2+) [RHEA:24360]

Pathway: siroheme biosynthesis (porphyrin-containing compound metabolism) in Aquirhabdus parva.
